Molybdopterin biosynthesis in Paraburkholderia phytofirmans OLGA172

Class: Cofactor biosynthesis. Proteins placed by automatic annotation (unreviewed entries).

Member: molybdopterin synthase (EC 2.8.1.12). Genes: AYM40_11500 (A0A167VZH1)
  2 [molybdopterin-synthase sulfur-carrier protein]-C-terminal-Gly-aminoethanethioate + cyclic pyranopterin phosphate + H2O = molybdopterin + 2 [molybdopterin-synthase sulfur-carrier protein]-C-terminal Gly-Gly + 2 H(+) [RHEA:26333]
Member: molybdopterin adenylyltransferase (EC 2.7.7.75). Genes: AYM40_14960 (A0A167W245)
  molybdopterin + ATP + H(+) = adenylyl-molybdopterin + diphosphate [RHEA:31331]
Member: molybdopterin molybdotransferase (EC 2.10.1.1). Genes: AYM40_11510 (A0A160FKK6), AYM40_14770 (A0A160FLN9)
  adenylyl-molybdopterin + molybdate = Mo-molybdopterin + AMP + H(+) [RHEA:35047]
Member: GTP 3',8-cyclase (EC 4.1.99.22). Genes: moaA (AYM40_14760, A0A167W1X4)
  GTP + AH2 + S-adenosyl-L-methionine = (8S)-3',8-cyclo-7,8-dihydroguanosine 5'-triphosphate + 5'-deoxyadenosine + L-methionine + A + H(+) [RHEA:49576]
Member: cyclic pyranopterin monophosphate synthase (EC 4.6.1.17). Genes: moaC (AYM40_17090, A0A160FNL7)
  (8S)-3',8-cyclo-7,8-dihydroguanosine 5'-triphosphate = cyclic pyranopterin phosphate + diphosphate [RHEA:49580]
